Myo-inositol degradation into D-glucuronate in Acanthaster planci

Class: Polyol metabolism. Proteins placed by automatic annotation (unreviewed entries).

Sub-pathway: D-glucuronate from myo-inositol
Step 1 of 1: inositol oxygenase (EC 1.13.99.1). Genes: LOC110988301 (A0A8B7ZR52)
  myo-inositol + O2 = D-glucuronate + H2O + H(+) [RHEA:23696]
